Organism: Corynebacterium appendicis CIP 107643. Proteins placed by automatic annotation (unreviewed entries).

Member: tRNA (guanine(46)-N(7))-methyltransferase (EC 2.1.1.33). Genes: trmB (SAMN05444817_10869, A0A1N7JID0)
  guanosine(46) in tRNA + S-adenosyl-L-methionine = N(7)-methylguanosine(46) in tRNA + S-adenosyl-L-homocysteine [RHEA:42708]

Pathway: N(7)-methylguanine-tRNA biosynthesis (trna modification) in Corynebacterium appendicis CIP 107643.
